UDP-N-acetyl-alpha-D-glucosamine biosynthesis in Parvularcula dongshanensis

Class: Nucleotide-sugar biosynthesis. Proteins placed by automatic annotation (unreviewed entries).

Sub-pathway: UDP-N-acetyl-alpha-D-glucosamine from N-acetyl-alpha-D-glucosamine 1-phosphate
Step 1 of 1: UDP-N-acetylglucosamine diphosphorylase (EC 2.7.7.23); glucosamine-1-phosphate N-acetyltransferase (EC 2.3.1.157). Genes: glmU (GGQ59_000939, A0A840I0T4)
  N-acetyl-alpha-D-glucosamine 1-phosphate + UTP + H(+) = UDP-N-acetyl-alpha-D-glucosamine + diphosphate [RHEA:13509]
  alpha-D-glucosamine 1-phosphate + acetyl-CoA = N-acetyl-alpha-D-glucosamine 1-phosphate + CoA + H(+) [RHEA:13725]
